One subsystem of Path2Models BMID000000140988, a genome-scale metabolic model of Postia placenta (strain ATCC 44394 / Madison 698-R): 15 reactions and 5 genes.
The model assigns no subsystems; reactions are grouped by the KEGG pathway of their KEGG reaction, so a group may be only a fragment of its pathway. Arrows are two-way because the pipeline did not curate directions.

reaction | equation | compartment | EC | gene rule | PMID
(S)-3-Hydroxyhexadecanoyl-CoA hydro-lyase | H2O + (E)-hexadec-2-enoyl-CoA ⇌ (S)-3-hydroxypalmitoyl-CoA | intracellular | 4.2.1.17, 4.2.1.74 | POSPLDRAFT_88581 | -
(S)-3-Hydroxytetradecanoyl-CoA hydro-lyase | H2O + trans-tetradec-2-enoyl-CoA ⇌ (S)-3-hydroxytetradecanoyl-CoA | intracellular | 4.2.1.17, 4.2.1.74 | POSPLDRAFT_88581 | -
(S)-3-Hydroxydodecanoyl-CoA hydro-lyase | H2O + trans-dodec-2-enoyl-CoA(4-) ⇌ (S)-3-hydroxylauroyl-CoA | intracellular | 4.2.1.17, 4.2.1.74 | POSPLDRAFT_88581 | -
(S)-Hydroxydecanoyl-CoA hydro-lyase | H2O + trans-dec-2-enoyl-CoA ⇌ (S)-3-hydroxydecanoyl-CoA | intracellular | 4.2.1.17, 4.2.1.74 | POSPLDRAFT_88581 | -
(S)-Hydroxyoctanoyl-CoA hydro-lyase | H2O + trans-oct-2-enoyl-CoA ⇌ (S)-3-hydroxyoctanoyl-CoA | intracellular | 4.2.1.17, 4.2.1.74 | POSPLDRAFT_88581 | -
(S)-Hydroxyhexanoyl-CoA hydro-lyase | H2O + trans-hex-2-enoyl-CoA ⇌ (S)-3-hydroxyhexanoyl-CoA | intracellular | 4.2.1.-, 4.2.1.17, 4.2.1.74 | POSPLDRAFT_88581 | -
(3R)-3-Hydroxyacyl-CoA:NADP+ oxidoreductase | H(+) + NADPH + 3-oxo-fatty acyl-CoA ⇌ NADP(+) + (R)-3-hydroxyacyl-CoA | intracellular | 1.1.1.330, 1.1.1.36 | POSPLDRAFT_27471 | -
hexadecanoyl-CoA:NADP+ trans-2-oxidoreductase | H(+) + (E)-hexadec-2-enoyl-CoA + NADPH ⇌ NADP(+) + palmitoyl-CoA | intracellular | 1.3.1.38, 1.3.1.8 | POSPLDRAFT_25053 | -
trans-Tetradec-2-enoyl-CoA reductase | H(+) + NADPH + trans-tetradec-2-enoyl-CoA ⇌ myristoyl-CoA(4-) + NADP(+) | intracellular | 1.3.1.38, 1.3.1.8 | POSPLDRAFT_25053 | -
trans-Dodec-2-enoyl-CoA reductase | H(+) + NADPH + trans-dodec-2-enoyl-CoA(4-) ⇌ lauroyl-CoA(4-) + NADP(+) | intracellular | 1.3.1.38, 1.3.1.8 | POSPLDRAFT_25053 | -
trans-Dec-2-enoyl-CoA reductase | H(+) + trans-dec-2-enoyl-CoA + NADPH ⇌ decanoyl-CoA + NADP(+) | intracellular | 1.3.1.38, 1.3.1.8 | POSPLDRAFT_25053 | -
trans-Oct-2-enoyl-CoA reductase | H(+) + NADPH + trans-oct-2-enoyl-CoA ⇌ octanoyl-CoA(4-) + NADP(+) | intracellular | 1.3.1.38, 1.3.1.8 | POSPLDRAFT_25053 | -
trans-Hex-2-enoyl-CoA reductase | H(+) + NADPH + trans-hex-2-enoyl-CoA ⇌ NADP(+) + hexanoyl-CoA | intracellular | 1.3.1.38, 1.3.1.8 | POSPLDRAFT_25053 | -
Palmitoyl-CoA hydrolase | H2O + palmitoyl-CoA ⇌ H(+) + palmitate + CoA | intracellular | 3.1.2.2, 3.1.2.22 | POSPLDRAFT_95930 | -
(3S)-3-Hydroxyacyl-CoA hydro-lyase | H2O + trans-2,3-didehydroacyl-CoA ⇌ (S)-3-hydroxyacyl-CoA | intracellular | 4.2.1.134, 4.2.1.17, 4.2.1.74 | POSPLDRAFT_104986 or POSPLDRAFT_88581 | -

Subsystem: Fatty acid elongation